A KEGG organism pathway
Organism: Streptomyces rapamycinicus (Prokaryotes > Bacteria > Actinomycetota > Streptomyces)
The steps and any description are KEGG's general ones. This genome's genes are matched to them by orthology.

Reactions
- Adipate semialdehyde => Adipate. Adipate semialdehyde + NADP+ + H2O <=> Adipate + NADPH + H+ (R05099, EC 1.2.1.4). Catalysed by NADP-dependent aldehyde dehydrogenase: M271_36920, M271_42100.
- Adipyl-CoA => 5-Carboxy-2-pentenoyl-CoA. Adipyl-CoA + FAD <=> 5-Carboxy-2-pentenoyl-CoA + FADH2 (R06943, EC 1.3.99.-). Catalysed by acyl-CoA dehydrogenase: M271_50575.
- 5-Carboxy-2-pentenoyl-CoA => (3S)-3-Hydroxyadipyl-CoA. 5-Carboxy-2-pentenoyl-CoA + H2O <=> (3S)-3-Hydroxyadipyl-CoA (R06942, EC 4.2.1.17). Catalysed by enoyl-CoA hydratase: M271_16510; 3-hydroxyacyl-CoA dehydrogenase / enoyl-CoA hydratase / 3-hydroxybutyryl-CoA epimerase: M271_11395.
- (3S)-3-Hydroxyadipyl-CoA => 3-Oxoadipyl-CoA. (3S)-3-Hydroxyadipyl-CoA + NAD+ <=> 3-Oxoadipyl-CoA + NADH + H+ (R06941, EC 1.1.1.35). Catalysed by 3-hydroxyacyl-CoA dehydrogenase / enoyl-CoA hydratase / 3-hydroxybutyryl-CoA epimerase: M271_11395.

The pathway described above: Caprolactam degradation - Streptomyces rapamycinicus
KEGG pathway src00930
Class: Metabolism > Xenobiotics biodegradation and metabolism
